MapMan bin: Amino acid metabolism > biosynthesis > glutamate family
Species: Glycine max
Database: MapMan bin assignment (PLAZA 5.0)
Identifier: 4.1.1
Parent bin: Amino acid metabolism > biosynthesis
Child terms with annotated genes: Amino acid metabolism > biosynthesis > glutamate family > glutamate-derived amino acids (48); Amino acid metabolism > biosynthesis > glutamate family > histidine (20); Amino acid metabolism > biosynthesis > glutamate family > arginine and ornithine transporter (1)

Amino acid metabolism > biosynthesis > glutamate family > glutamate-derived amino acids (48):
ALDH18B1, ALDH18B2, ALDH18B3, ALDH18B4, Glyma.01G198600, Glyma.08G043400, Glyma.08G091301, Glyma.11G047200, LOC100499845, LOC100775828, LOC100776931, LOC100777694, LOC100780093, LOC100780483, LOC100781791, LOC100782330, LOC100783047, LOC100784362, LOC100787167, LOC100788347, LOC100788470, LOC100791063, LOC100791696, LOC100795886, LOC100796475,
LOC100796533, LOC100796544, LOC100796780, LOC100797468, LOC100797501, LOC100797877, LOC100798293, LOC100800143, LOC100800925, LOC100801527, LOC100801609, LOC100806168, LOC100809547, LOC100809669, LOC100812201, LOC100814183, LOC100814676, LOC100816038, LOC100819867, LOC547724, LOC732572, P5CR, P5CS

Amino acid metabolism > biosynthesis > glutamate family > histidine (20):
LOC100793496, LOC100784293, LOC100792493, LOC100802665, Glyma.11G241900, LOC100527811, LOC100804707, LOC100793426, LOC100799836, LOC100500353, LOC100815533, LOC100816684, Glyma.06G009800, LOC100807276, LOC100814236, Glyma.02G054800, LOC106794222, LOC100812868, LOC100817490, LOC100783631

Amino acid metabolism > biosynthesis > glutamate family > arginine and ornithine transporter (1):
- LOC100787607 (mitochondrial arginine transporter BAC1)
